Pathway: Peroxisome - Acinetobacter lanii
KEGG pathway alj04146
Organism: Acinetobacter lanii (Prokaryotes > Bacteria > other Gammaproteobacteria > Acinetobacter)
The steps and any description are KEGG's general ones. This genome's genes are matched to them by orthology.
Class: Cellular Processes > Transport and catabolism

Peroxisomes are essential organelles that play a key role in redox signalling and lipid homeostasis. They contribute to many crucial metabolic processes such as fatty acid oxidation, biosynthesis of ether lipids and free radical detoxification. The biogenesis of peroxisomes starts with the early peroxins PEX3, PEX16 and PEX19 and proceeds via several steps. The import of membrane proteins into peroxisomes needs PEX19 for recognition, targeting and insertion via docking at PEX3. Matrix proteins in the cytosol are recognized by peroxisomal targeting signals (PTS) and transported to the docking complex at the peroxisomal membrane. Peroxisomes' deficiencies lead to severe and often fatal inherited peroxisomal disorders (PD). PDs are usually classified in two groups. The first group is disorders of peroxisome biogenesis which include Zellweger syndrome, and the second group is single peroxisomal enzyme deficiencies.

Genes
G8D99_12315: CoA transferase [K01796; EC 5.1.99.4]
G8D99_08170: AMP-binding protein [K01897; EC 6.2.1.3]
G8D99_10245: AMP-binding protein [K01897; EC 6.2.1.3]
G8D99_14530: long-chain-fatty-acid--CoA ligase [K01897; EC 6.2.1.3]
nudC (G8D99_10755): NAD(+) diphosphatase [K03426; EC 3.6.1.22]
G8D99_05140: NADP-dependent isocitrate dehydrogenase [K00031; EC 1.1.1.42]
icd (G8D99_10365): NADP-dependent isocitrate dehydrogenase [K00031; EC 1.1.1.42]
G8D99_08720: hydroxymethylglutaryl-CoA lyase [K01640; EC 4.1.3.4]
katE (G8D99_08590): catalase HPII [K03781; EC 1.11.1.6]
G8D99_13570: superoxide dismutase family protein [K04565; EC 1.15.1.1]
G8D99_04450: superoxide dismutase [K04564; EC 1.15.1.1]
